Organism: Zostera marina
Source: MapMan bin assignment (PLAZA 5.0)

Activation factor (5):
Zosma94g00030, Zosma25g00020, Zosma805g00010, Zosma02g00280, Zosma04g11670

Activation factor (2):
Zosma05g09670 Zosma02g24900

Repression factor (2):
Zosma03g15870, Zosma05g20620

MapMan bin: Multi-process regulation > circadian clock system > morning element regulation
Identifier: 27.1.5
Parent bin: Multi-process regulation > circadian clock system
Child terms with annotated genes: Multi-process regulation > circadian clock system > morning element regulation > activation factor (LWD) (5); Multi-process regulation > circadian clock system > morning element regulation > activation factor (TCP20) (2); Multi-process regulation > circadian clock system > morning element regulation > repression factor (CHE) (2)
